4-amino-4-deoxy-alpha-L-arabinose undecaprenyl phosphate biosynthesis in Pseudomonas spelaei

Class: Glycolipid biosynthesis. Proteins placed by automatic annotation (unreviewed entries).

Sub-pathway: 4-amino-4-deoxy-alpha-L-arabinose undecaprenyl phosphate from UDP-4-deoxy-4-formamido-beta-L-arabinose and undecaprenyl phosphate
Step 1 of 2: undecaprenyl-phosphate 4-deoxy-4-formamido-L-arabinose transferase (EC 2.4.2.53). Genes: arnC (GNF76_08395, A0A6I3WA85)
  UDP-4-deoxy-4-formamido-beta-L-arabinose + di-trans,octa-cis-undecaprenyl phosphate = 4-deoxy-4-formamido-alpha-L-arabinopyranosyl di-trans,octa-cis-undecaprenyl phosphate + UDP [RHEA:27722]
Step 2 of 2: 4-deoxy-4-formamido-L-arabinose-phosphoundecaprenol deformylase (EC 3.5.1.n3). Genes: arnD (GNF76_08405, A0A6I3W2F0)
  4-deoxy-4-formamido-alpha-L-arabinopyranosyl di-trans,octa-cis-undecaprenyl phosphate + H2O = 4-amino-4-deoxy-alpha-L-arabinopyranosyl di-trans,octa-cis-undecaprenyl phosphate + formate [RHEA:27734]
